Organism: Chenopodium quinoa
Source: MapMan bin assignment (PLAZA 5.0)

Acyl CoA oxidase (6):
LOC110700180, LOC110718230, LOC110689989, LOC110733915, AUR62035387, LOC110682188

Multifunctional enzyme (6):
AUR62010951, AUR62010958, AUR62021461, AUR62021468, LOC110707499, LOC110735020

3-ketoacyl-CoA thiolase (3):
- AUR62031829
- LOC110687912 (3-ketoacyl-CoA thiolase 2, peroxisomal)
- LOC110728089 (3-ketoacyl-CoA thiolase 2, peroxisomal-like)

MapMan bin: Lipid metabolism > lipid degradation > fatty acid degradation > core beta-oxidation
Identifier: 5.7.3.2
Parent bin: Lipid metabolism > lipid degradation > fatty acid degradation
Child terms with annotated genes: Lipid metabolism > lipid degradation > fatty acid degradation > core beta-oxidation > acyl CoA oxidase (ACX) (6); Lipid metabolism > lipid degradation > fatty acid degradation > core beta-oxidation > multifunctional enzyme (MFP) (6); Lipid metabolism > lipid degradation > fatty acid degradation > core beta-oxidation > 3-ketoacyl-CoA thiolase (KAT) (3)
